IMP biosynthesis via salvage pathway in Geofilum rubicundum JCM 15548

Class: Purine metabolism. Proteins placed by automatic annotation (unreviewed entries).

Sub-pathway: IMP from hypoxanthine
Step 1 of 1: hypoxanthine phosphoribosyltransferase (EC 2.4.2.8). Genes: JCM15548_11156 (A0A0E9LUN7)
  GMP + diphosphate = guanine + 5-phospho-alpha-D-ribose 1-diphosphate [RHEA:25424]
  IMP + diphosphate = hypoxanthine + 5-phospho-alpha-D-ribose 1-diphosphate [RHEA:17973]
